DTTP biosynthesis in Mystacornis crossleyi

Class: Pyrimidine metabolism. Proteins placed by automatic annotation (unreviewed entries).

Other members. Genes: Tyms (MYSCRO_R01357, A0A7L2SE14)
